Sulfur metabolism - Christiangramia sp. OXR-203
KEGG pathway chrn00920
Organism: Christiangramia sp. OXR-203 (Prokaryotes > Bacteria > Bacteroidota > Christiangramia)
Projected from a reference pathway through KEGG orthologs, so not all of it need apply to this organism.
Only part of this genome's gene assignments is listed here.
Class: Metabolism > Energy metabolism

Reactions:
* Sulfate <=> Adenylyl sulfate. ATP + Sulfate <=> Diphosphate + Adenylyl sulfate (R00529, EC 2.7.7.4). Catalysed by sulfate adenylyltransferase subunit 2: cysD (T8I65_13035).
